Pyruvate metabolism - Flavobacterium flavipigmentatum
KEGG pathway ffv00620
Organism: Flavobacterium flavipigmentatum (Prokaryotes > Bacteria > Bacteroidota > Flavobacterium)
Genes are placed on KEGG's reference pathway by orthology. The organism may not use every step.
Class: Metabolism > Carbohydrate metabolism

Pyruvate oxidation, pyruvate => acetyl-CoA (module M00307, complete in this genome):
1. Pyruvate + Thiamin diphosphate => 2-(alpha-Hydroxyethyl)thiamine diphosphate. Pyruvate + Thiamin diphosphate <=> 2-(alpha-Hydroxyethyl)thiamine diphosphate + CO2 (R00014, EC 1.2.4.1). Catalysed by pyruvate dehydrogenase E1 component subunit alpha: pdhA (LNP22_07570); pyruvate dehydrogenase E1 component subunit beta: LNP22_07210.
2. 2-(alpha-Hydroxyethyl)thiamine diphosphate + Enzyme N6-(lipoyl)lysine <=> [Dihydrolipoyllysine-residue acetyltransferase] S-acetyldihydrolipoyllysine + Thiamin diphosphate (R03270, EC 1.2.4.1). Catalysed by pyruvate dehydrogenase E1 component subunit alpha: pdhA; pyruvate dehydrogenase E1 component subunit beta: LNP22_07210.
3. [Dihydrolipoyllysine-residue acetyltransferase] S-acetyldihydrolipoyllysine <=> Acetyl-CoA + Enzyme N6-(dihydrolipoyl)lysine. Acetyl-CoA + Enzyme N6-(dihydrolipoyl)lysine <=> CoA + [Dihydrolipoyllysine-residue acetyltransferase] S-acetyldihydrolipoyllysine (R02569, EC 2.3.1.12). Catalysed by pyruvate dehydrogenase E2 component (dihydrolipoyllysine-residue acetyltransferase): LNP22_07565.
- Alternative to steps 1-3: Pyruvate => Acetyl-CoA. Pyruvate + CoA + NAD+ <=> Acetyl-CoA + CO2 + NADH + H+ (R00209, EC 1.2.1.104). Catalysed by pyruvate dehydrogenase E1 component subunit alpha: pdhA; pyruvate dehydrogenase E1 component subunit beta: LNP22_07210; dihydrolipoyl dehydrogenase: lpdA (LNP22_10100), lpdA (LNP22_16900); pyruvate dehydrogenase E2 component (dihydrolipoyllysine-residue acetyltransferase): LNP22_07565.
4. Enzyme N6-(dihydrolipoyl)lysine <=> Enzyme N6-(lipoyl)lysine. Enzyme N6-(dihydrolipoyl)lysine + NAD+ <=> Enzyme N6-(lipoyl)lysine + NADH + H+ (R07618, EC 1.8.1.4). Catalysed by dihydrolipoyl dehydrogenase: lpdA.

Phosphate acetyltransferase-acetate kinase pathway, acetyl-CoA => acetate (module M00579, complete in this genome):
1. Acetyl-CoA <=> Acetyl phosphate. Acetyl-CoA + Orthophosphate <=> CoA + Acetyl phosphate (R00230, EC 2.3.1.8). Catalysed by phosphate acetyltransferase: pta (LNP22_15435).
2. Acetyl phosphate <=> Acetate. ATP + Acetate <=> ADP + Acetyl phosphate (R00315, EC 2.7.2.1). Catalysed by acetate kinase: LNP22_15430.

CAM (Crassulacean acid metabolism), dark (module M00168, complete in this genome):
1. Phosphoenolpyruvate + CO2 => Oxaloacetate. Orthophosphate + Oxaloacetate <=> H2O + Phosphoenolpyruvate + CO2 (R00345, EC 4.1.1.31). Catalysed by phosphoenolpyruvate carboxylase: LNP22_14285.
2. Oxaloacetate <=> (S)-Malate. (S)-Malate + NAD+ <=> Oxaloacetate + NADH + H+ (R00342, EC 1.1.1.37). Catalysed by malate dehydrogenase: mdh (LNP22_10620).

Further reactions:
- (S)-Malate <=> Pyruvate + CO2. (S)-Malate + NADP+ <=> Pyruvate + CO2 + NADPH + H+ (R00216, EC 1.1.1.40). Catalysed by malate dehydrogenase (oxaloacetate-decarboxylating)(NADP+): LNP22_07965.
- Phosphoenolpyruvate => Pyruvate. ATP + Pyruvate <=> ADP + Phosphoenolpyruvate (R00200, EC 2.7.1.40). Catalysed by pyruvate kinase: pyk (LNP22_05795).
- Acetate <=> Acetyl adenylate. ATP + Acetate <=> Diphosphate + Acetyl adenylate (R00316, EC 6.2.1.1). Catalysed by acetyl-CoA synthetase: acs (LNP22_13670).
- Acetyl adenylate <=> Acetyl-CoA. Acetyl adenylate + CoA <=> AMP + Acetyl-CoA (R00236, EC 6.2.1.1). Catalysed by acetyl-CoA synthetase: acs.
- Acetyl-CoA => Acetoacetyl-CoA. 2 Acetyl-CoA <=> CoA + Acetoacetyl-CoA (R00238, EC 2.3.1.9). Catalysed by acetyl-CoA C-acetyltransferase: LNP22_12950, LNP22_17615.
- Acetyl-CoA => (S)-Malate. (S)-Malate + CoA <=> Acetyl-CoA + H2O + Glyoxylate (R00472, EC 2.3.3.9). Catalysed by malate synthase: aceB (LNP22_08420).
- Acetyl-CoA => Malonyl-CoA. ATP + Acetyl-CoA + HCO3- <=> ADP + Orthophosphate + Malonyl-CoA (R00742, EC 6.4.1.2). Catalysed by acetyl-CoA carboxylase, biotin carboxylase subunit: accC (LNP22_03655); acetyl-CoA carboxylase carboxyl transferase subunit alpha: LNP22_00260; acetyl-CoA carboxylase carboxyl transferase subunit beta: accD (LNP22_07140); acetyl-CoA carboxylase biotin carboxyl carrier protein: accB (LNP22_03660).
- Acetyl-CoA => alpha-Isopropylmalate. alpha-Isopropylmalate + CoA <=> Acetyl-CoA + 3-Methyl-2-oxobutanoic acid + H2O (R01213, EC 2.3.3.13). Catalysed by 2-isopropylmalate synthase: LNP22_13640.
- (R)-Lactate <=> Pyruvate. (R)-Lactate + NAD+ <=> Pyruvate + NADH + H+ (R00704, EC 1.1.1.28). Catalysed by D-lactate dehydrogenase: LNP22_09450.
- Oxaloacetate <=> Phosphoenolpyruvate. ATP + Oxaloacetate <=> ADP + Phosphoenolpyruvate + CO2 (R00341, EC 4.1.1.49). Catalysed by phosphoenolpyruvate carboxykinase (ATP): pckA (LNP22_06680).
- Phosphoenolpyruvate => Pyruvate. Nucleoside triphosphate + Pyruvate <=> NDP + Phosphoenolpyruvate (R02320, EC 2.7.1.40). Catalysed by pyruvate kinase: pyk.
- (S)-Malate <=> Fumarate. (S)-Malate <=> Fumarate + H2O (R01082, EC 4.2.1.2). Catalysed by fumarate hydratase, class I: LNP22_04720; fumarate hydratase, class II: fumC (LNP22_17330).
- (S)-Malate <=> Oxaloacetate. (S)-Malate + FAD <=> Oxaloacetate + FADH2 (R01257, EC 1.1.5.4). Catalysed by malate dehydrogenase (quinone): LNP22_11850.
- Ethanol <=> Acetaldehyde. Ethanol + NADP+ <=> Acetaldehyde + NADPH + H+ (R00746, EC 1.1.1.2). Catalysed by alcohol dehydrogenase (NADP+): LNP22_07135.
- Acetaldehyde <=> Acetate. Acetaldehyde + NAD+ + H2O <=> Acetate + NADH + H+ (R00710, EC 1.2.1.3). Catalysed by aldehyde dehydrogenase (NAD+): LNP22_17000.

Other genes on the map:
- LNP22_17715

Modules complete in this genome:
- Phosphate acetyltransferase-acetate kinase pathway, acetyl-CoA => acetate (M00579)
- CAM (Crassulacean acid metabolism), dark (M00168)
- Pyruvate oxidation, pyruvate => acetyl-CoA (M00307)
